Spermidine biosynthesis in Actinophytocola xinjiangensis

Class: Amine and polyamine biosynthesis. Proteins placed by automatic annotation (unreviewed entries).

Sub-pathway: spermidine from putrescine
Step 1 of 1: spermidine synthase (EC 2.5.1.16). Genes: speE (BLA60_25270, A0A7Z0WJS9)
  S-adenosyl 3-(methylsulfanyl)propylamine + putrescine = S-methyl-5'-thioadenosine + spermidine + H(+) [RHEA:12721]
